Organism: Zea mays
Source: MapMan bin assignment (MapMan store resource 537)

Oxygen-dependent (2):
LOC100500945, LOC110599587

Oxygen-independent (1):
- LOC100285830 (uncharacterized LOC100285830)

MapMan bin: Coenzyme metabolism > tetrapyrrole biosynthesis > protoporphyrin IX formation > coproporphyrinogen III oxidase activities
Identifier: 7.12.4.2
Parent bin: Coenzyme metabolism > tetrapyrrole biosynthesis > protoporphyrin IX formation
Child terms with annotated genes: Coenzyme metabolism > tetrapyrrole biosynthesis > protoporphyrin IX formation > coproporphyrinogen III oxidase activities > oxygen-dependent coproporphyrinogen III oxidase (HemF) (2); Coenzyme metabolism > tetrapyrrole biosynthesis > protoporphyrin IX formation > coproporphyrinogen III oxidase activities > oxygen-independent coproporphyrinogen III oxidase (HemN) (1)
